Fluorobenzoate degradation - Acinetobacter pseudolwoffii XMC5X702
KEGG pathway apse00364
Organism: Acinetobacter pseudolwoffii XMC5X702 (Prokaryotes > Bacteria > other Gammaproteobacteria > Moraxellales)
Projected from a reference pathway through KEGG orthologs, so not all of it need apply to this organism.
Only part of this genome's gene assignments is listed here.
Class: Metabolism > Xenobiotics biodegradation and metabolism

Reactions
  2-Fluorobenzoate => 2-Fluorocyclohexadiene-cis,cis-1,2-diol-1-carboxylate. 2-Fluorobenzoate + NADH + H+ + Oxygen <=> 2-Fluorocyclohexadiene-cis,cis-1,2-diol-1-carboxylate + NAD+ (R08100, EC 1.14.12.10). Catalysed by benzoate/toluate 1,2-dioxygenase subunit beta: benB (LDO52_06975).
  2-Fluorobenzoate => 6-Fluorocyclohexadiene-cis,cis-1,2-diol-1-carboxylate. 2-Fluorobenzoate + NADH + H+ + Oxygen <=> 6-Fluorocyclohexadiene-cis,cis-1,2-diol-1-carboxylate + NAD+ (R08101, EC 1.14.12.10). Catalysed by benzoate/toluate 1,2-dioxygenase subunit beta: benB.
  3-Fluorocatechol => 2-Fluoro-cis,cis-muconate. 3-Fluorocatechol + Oxygen <=> 2-Fluoro-cis,cis-muconate (R08114, EC 1.13.11.1). Catalysed by catechol 1,2-dioxygenase: catA (LDO52_06985).
  4-Fluorocatechol => 3-Fluoro-cis,cis-muconate. 4-Fluorocatechol + Oxygen <=> 3-Fluoro-cis,cis-muconate (R08115, EC 1.13.11.1). Catalysed by catechol 1,2-dioxygenase: catA.
  3-Fluorobenzoate => 3-Fluorocyclohexadiene-cis,cis-1,2-diol-1-carboxylate. 3-Fluorobenzoate + NADH + Oxygen + H+ <=> 3-Fluorocyclohexadiene-cis,cis-1,2-diol-1-carboxylate + NAD+ (R08108, EC 1.14.12.10). Catalysed by benzoate/toluate 1,2-dioxygenase subunit beta: benB.
  3-Fluorobenzoate => 5-Fluorocyclohexadiene-cis,cis-1,2-diol-1-carboxylate. 3-Fluorobenzoate + NADH + H+ + Oxygen <=> 5-Fluorocyclohexadiene-cis,cis-1,2-diol-1-carboxylate + NAD+ (R08109, EC 1.14.12.10). Catalysed by benzoate/toluate 1,2-dioxygenase subunit beta: benB.
  4-Fluorobenzoate => 4-Fluorocyclohexadiene-cis,cis-1,2-diol-1-carboxylate. 4-Fluorobenzoate + NADH + H+ + Oxygen <=> 4-Fluorocyclohexadiene-cis,cis-1,2-diol-1-carboxylate + NAD+ (R08110, EC 1.14.12.10). Catalysed by benzoate/toluate 1,2-dioxygenase subunit beta: benB.
